Proline degradation in Haloferax volcanii DS2

Genome GCF_000025685.1 (Euryarchaeota); 2 of 2 orthologous groups present.

- AdhE, Succinate-semialdehyde dehydrogenase (COG1012; EC 1.2.1.16): HVO_RS00185 (WP_004041115.1, 482 aa), HVO_RS00330 (WP_004041086.1, 459 aa), HVO_RS00485 (WP_004041055.1, 483 aa), HVO_RS01795 (WP_004041163.1, 496 aa), HVO_RS03220 (WP_004043221.1, 489 aa), HVO_RS04125 (WP_004040863.1, 483 aa), HVO_RS10415 (WP_004043752.1, 508 aa)
- PutA, Proline dehydrogenase (COG0506; EC 1.5.5.2): HVO_RS06295 (WP_004044592.1, 279 aa), HVO_RS10425 (WP_004043750.1, 279 aa)
